polyvinyl alcohol degradation

Organism: Camptotheca acuminata
Source: CacuminataCyc enzyme list, placed on PMN pathways by enzyme name (computationally predicted pathway/genome database)

Identifier: PWY-6464
Pathway class: Alcohol Degradation
Evidence in the reference record: computational

Summary (from the reference record of this pathway):
Summary from MetaCyc:

Polyvinyl alcohol (PVA) is a water-soluble synthetic polymer that is used in paper and textile mills and in copolymers as a biodegradable segment. PVA is the only xenobiotic carbon-chain polymer that is known to be biodegradable at high molecular weights [PMID 16804170]. The pathway for its degradation has been studied in several organisms, including Brevundimonas vesicularis [PMID 820265], Alcaligenes faecalis, Pseudomonas sp. strain VM15C [PMID 16347841, 10746768] and Sphingopyxis sp. 113P3 [PMID 15817792].

The major route of polyvinyl alcohol(n) degradation involves its importation into the periplasm, where it is oxidized by polyvinyl alcohol dehydrogenase (cytochrome) to oxidized polyvinyl alcohol(n), which is then hydrolyzed by oxidized polyvinylalcohol hydrolase, releasing acetate monomers. A PVA oxidase enzyme has also been reported n earlier works [PMID 16346065, 16346711]. However, it is not clear whether this enzyme actually exists.

PVA dehydrogenase enzymes have been purified from several organisms including Sphingopyxis sp. 113P3, and all appear to be quinohaemoprotein that contain pyrroloquinoline quinone. The enzymes show a somewhat broad substrate specificity with 1, 3-diols, although PVA is the most favorable substrate.

The genes encoding these enzymes have been cloned from several organisms [PMID 16804170, 8782398, 10746768, 15817792]. In addition, the gene encoding the native cytochrome c from Sphingopyxis sp. 113P3 has been cloned and expressed in Escherichia coli. The recombinant cytochrome c was fully reduced by PVA when coupled with a catalytic amount of the recombinant PVA dehydrogenase, suggesting that the cytochrome c is the physiological primary electron acceptor for the enzyme and that PVA dehydrogenation is linked with the respiratory chain in Sphingopyxis sp. 113P3 [PMID 18343342].

In Sphingopyxis sp. 113P3 the genes encoding oxidized polyvinylalcohol hydrolase (G-11879), polyvinyl alcohol dehydrogenase (cytochrome) (G-11878) and cytochrome c (cytC) are located in a single operon on a megaplasmid. The operon is constitutively expressed, although expression is enhanced by PVA [PMID 18214469].

Reactions in order:
1. polyvinyl alcohol(n) + 2n oxidized c-type cytochrome => oxidized polyvinyl alcohol(n) + 2n reduced c-type cytochrome + 2n H+ (EC 1.1.2.6; RXN-11316)
   enzyme: polyvinyl alcohol dehydrogenase, encoded by CACGENE08122, CACGENE09960, CACGENE07059
2. oxidized polyvinyl alcohol(n) + H2O => oxidized polyvinyl alcohol(n) + acetate (RXN-11317)
   no enzyme is linked to this step in the database

Genes (3): CACGENE08122, CACGENE09960, CACGENE07059
